Organism: Planifilum fulgidum. Proteins placed by automatic annotation (unreviewed entries).

Sub-pathway: sulfite from sulfate
Step 1 of 3: sulfate adenylyltransferase (EC 2.7.7.4). Genes: sat (SAMN04488025_10674, A0A1I2M2U5)
  sulfate + ATP + H(+) = adenosine 5'-phosphosulfate + diphosphate [RHEA:18133]

Pathway: hydrogen sulfide biosynthesis (sulfur metabolism) in Planifilum fulgidum.
